Organism: Gallus gallus

Inferred computationally, by protein orthology, from the curated human pathway; names of forms and residue numbers follow that pathway's proteins.

Steps in order:

Reaction 1: Cdc6 protein is phosphorylated by CDK
CDC6 + ATP => p-CDC6 + ADP
Compartment: nucleoplasm
Enzyme or catalyst: CCNA:p-T160-CDK2,CCNE:p-T160-CDK2, cyclin-dependent protein serine/threonine kinase activity (EC 2.7.11.22)
Where:
  p-CDC6: with phosphorylated residue
  CCNA:p-T160-CDK2,CCNE:p-T160-CDK2 = any of CCNA:p-T160-CDK2, Cyclin E:p-T160-CDK2
  CCNA:p-T160-CDK2 = complex of CCNA, p-T160-CDK2
  CCNA = any of CCNA1, CCNA2
  p-T160-CDK2: with O-phospho-L-threonine at 160
  Cyclin E:p-T160-CDK2 = complex of p-T160-CDK2, Cyclin E
  Cyclin E = any of CCNE1, CCNE2
PMID: 10339564
Leads to: step 2

Reaction 2: Phosphorylated Cdc6 is exported from the nucleus
p-CDC6 [nucleoplasm] => p-CDC6 [cytosol]
PMID: 10339564
Leads to: step 3

Reaction 3: Cytoplasmic phosphorylated Cdc6 is ubiquitinated by the anaphase-promoting complex
ATP + ubiquitin + p-CDC6 => ubiquitinated Cdc6
Compartment: cytosol
Enzyme or catalyst: phospho-APC/C:Cdh1 complex, ubiquitin protein ligase activity (EC 2.3.2.-)
Where:
  ubiquitin = any of UBA52(1-76), ubiquitin (RPS27A), RPS27A(1-76)
  ubiquitinated Cdc6 = complex of CDC6, ubiquitin
  phospho-APC/C:Cdh1 complex = complex of phosphorylated anaphase promoting complex (APC/C), FZR1
  phosphorylated anaphase promoting complex (APC/C) = complex of Ghost homologue of UBE2C, CDC27, ANAPC2, UBE2D1, CDC16, ANAPC1, ANAPC5, Ghost homologue of ANAPC11, UBE2E1, ANAPC4, ANAPC16, ANAPC7, CDC26, CDC23, Ghost homologue of ANAPC15, Ghost homologue of UBE2S, ANAPC10
PMID: 10995389
Leads to: step 4

Reaction 4: Ubiquitinated Cdc6 is degraded by the proteasome
ubiquitinated Cdc6 => ubiquitin
Compartment: cytosol
Enzyme or catalyst: 26S proteasome, endopeptidase activity
Where:
  26S proteasome = complex of 19S regulatory particle, 20S core particle
  19S regulatory particle = complex of 19S RP base, 19S RP lid
  19S RP base = complex of PSMC4:PSMC5, PSMC3:PSMC6, PSMD1, PSMC2:PSMC1:PSMD2, ADRM1
  PSMC4:PSMC5 = complex of Ghost homologue of PSMC4, PSMC5
  PSMC3:PSMC6 = complex of PSMC3, PSMC6
  PSMC2:PSMC1:PSMD2 = complex of PSMC2:PSMC1, PSMD2
  PSMC2:PSMC1 = complex of PSMC2 (RCJMB04_2j13), PSMC1
  19S RP lid = complex of 19S RP lid particle 2, PSMD8
  19S RP lid particle 2 = complex of 19S RP Lid Module 1, 19S RP lid particle 3
  19S RP Lid Module 1 = complex of PSMD7:PSMD12:PSMD13:PSMD14, PSMD11
  PSMD7:PSMD12:PSMD13:PSMD14 = complex of PSMD7, PSMD12, PSMD13, PSMD14
  19S RP lid particle 3 = complex of PSMD3, Ghost homologue of SEM1, PSMD6
  20S core particle = complex of 2 20S CP outer ring, 2 20S CP inner ring
  20S CP outer ring = complex of PSMA7, PSMA2, PSMA3 (RCJMB04_6b22), PSMA6, PSMA5, PSMA1, Ghost homologue of PSMA4
  20S CP inner ring = complex of Ghost homologue of PSMB3, PSMB1, cpsmb7, Ghost homologue of PSMB6, Ghost homologue of PSMB5, Ghost homologue of PSMB2, PSMB4
PMID: 11046155

Genes (47): ADRM1, ANAPC1, ANAPC10, ANAPC16, ANAPC2, ANAPC4, ANAPC5, ANAPC7, CCNA1, CCNA2, CCNE1, CCNE2, CDC16, CDC23, CDC26, CDC27, CDC6, CDK2, FZR1, PSMA1, PSMA2, PSMA5, PSMA6, PSMA7, PSMB1, PSMB4, PSMC1, PSMC3, PSMC5, PSMC6, PSMD1, PSMD11, PSMD12, PSMD13, PSMD14, PSMD2, PSMD3, PSMD6, PSMD7, PSMD8, RCJMB04_2j13, RCJMB04_6b22, RPS27A, UBA52, UBE2D1, UBE2E1, cpsmb7

Pathway: CDK-mediated phosphorylation and removal of Cdc6
Reactome R-GGA-69017

Parent pathway: Switching of origins to a post-replicative state

PMID: 11046155, 12045100